Organism: Jeotgalibacillus proteolyticus. Proteins placed by automatic annotation (unreviewed entries).

Member: glucose-1-phosphate adenylyltransferase (EC 2.7.7.27). Genes: glgC (C4B60_18860, A0A2S5G7L2)
  alpha-D-glucose 1-phosphate + ATP + H(+) = ADP-alpha-D-glucose + diphosphate [RHEA:12120]
Member: starch synthase (EC 2.4.1.21). Genes: glgA (C4B60_18870, A0A2S5G7K7)
  [(1->4)-alpha-D-glucosyl](n) + ADP-alpha-D-glucose = [(1->4)-alpha-D-glucosyl](n+1) + ADP + H(+) [RHEA:18189]

Pathway: glycogen biosynthesis (glycan biosynthesis) in Jeotgalibacillus proteolyticus.
